Murein Recycling in Paraglaciecola psychrophila 170
Subsystem of EMBL GEMs Paraglaciecola psychrophila 170, a genome-scale metabolic model of Paraglaciecola psychrophila 170. It holds 23 reactions and 16 genes.
The model file names no subsystems; reactions are grouped by the subsystem or pathway that their identifiers have in BiGG, VMH, KEGG or MetaCyc, so a group may be only a fragment of its pathway.

1. Murein D,D-endopeptidase (murein4px4px4p) (periplasm)
   H2O + Three disacharide linked murein units (tetrapeptide crosslinked tetrapeptide (A2pm->D-ala) & tetrapeptide corsslinked tetrapeptide (A2pm->D-ala)) (middle of chain) => Three disacharide linked murein units (tetrapeptide crosslinked tetrapeptide (A2pm->D-ala), one uncrosslinked tetrapaptide) (middle of chain)  (periplasm)

2. Murein lytic transglycosylase (murein4px4p4p) (periplasm)
   Three disacharide linked murein units (tetrapeptide crosslinked tetrapeptide (A2pm->D-ala), one uncrosslinked tetrapaptide) (middle of chain) => N-Acetyl-D-glucosamine(anhydrous)N-Acetylmuramyl-tetrapeptide + Two disacharide linked murein units, tetrapeptide corsslinked tetrapeptide (A2pm->D-ala) (middle of chain)  (periplasm)
   Genes: WP_007635196.1 or WP_007639356.1 or WP_007643499.1 or WP_081589002.1

3. GlcNAc-anhMurNAc tetrapeptide transport in via proton symport (periplasm)
   N-Acetyl-D-glucosamine(anhydrous)N-Acetylmuramyl-tetrapeptide [periplasm] + H+ [periplasm] => N-Acetyl-D-glucosamine(anhydrous)N-Acetylmuramyl-tetrapeptide [cytosol] + H+ [cytosol]

4. N-Acetyl-D-glucosamine(anhydrous)N-Acetylmuramyl-tetrapeptide amidase
   N-Acetyl-D-glucosamine(anhydrous)N-Acetylmuramyl-tetrapeptide + H2O => L-alanine-D-glutamate-meso-2,6-diaminoheptanedioate-D-alanine + N-Acetyl-D-glucosamine(anhydrous)N-Acetylmuramic acid  (cytosol)
   Genes: WP_015430562.1

5. UDP-N-acetylmuramate:L-alanyl-gamma-D-glutamyl-meso-diaminopimelate-D-alanine ligase
   L-alanine-D-glutamate-meso-2,6-diaminoheptanedioate-D-alanine + ATP + UDP-N-acetylmuramate => ADP + H+ + Phosphate + UDP-N-acetylmuramoyl-L-alanyl-D-gamma-glutamyl-meso-2,6-diaminopimelate-D-alanine  (cytosol)
   Genes: WP_007635904.1

6. UDP-N-acetylmuramoyl-L-alanyl-D-gamma-glutamyl-meso-2,6-diaminopimelate-D-alanine L,D-carboxypeptidase
   H2O + UDP-N-acetylmuramoyl-L-alanyl-D-gamma-glutamyl-meso-2,6-diaminopimelate-D-alanine => D-Alanine + UDP-N-acetylmuramoyl-L-alanyl-D-gamma-glutamyl-meso-2,6-diaminopimelate  (cytosol)

7. N-Acetyl-D-glucosamine(anhydrous)N-Acetylmuramyl beta -1,4-N-acetylglucosaminidase
   N-Acetyl-D-glucosamine(anhydrous)N-Acetylmuramic acid + H2O => N-Acetyl-D-glucosamine + 1,6-anhydrous-N-Acetylmuramate  (cytosol)
   Genes: WP_007638315.1 or WP_007641706.1

8. N-acetylglucosamine kinase, EC 2.7.1.59
   N-Acetyl-D-glucosamine + ATP => N-Acetyl-D-glucosamine 6-phosphate + ADP + H+  (cytosol)

9. 1,6-anhydrous-N-Acetylmuramate kinase
   1,6-anhydrous-N-Acetylmuramate + ATP + H2O => N-acetylmuramate 6-phosphate + ADP + H+  (cytosol)
   Genes: WP_015431329.1

10. N-Acetyl-D-glucosamine(anhydrous)N-Acetylmuramyl-tetrapeptide beta -1,4-N-acetylglucosaminidase
   N-Acetyl-D-glucosamine(anhydrous)N-Acetylmuramyl-tetrapeptide + H2O => N-Acetyl-D-glucosamine + 1,6-anhydrous-N-Acetylmuramyl-tetrapeptide  (cytosol)
   Genes: WP_007638315.1 or WP_007641706.1

11. Anhydrous-N-Acetylmuramyl-tetrapeptide amidase
   1,6-anhydrous-N-Acetylmuramyl-tetrapeptide + H2O => L-alanine-D-glutamate-meso-2,6-diaminoheptanedioate-D-alanine + 1,6-anhydrous-N-Acetylmuramate  (cytosol)
   Genes: WP_015430562.1

12. Murein D,D-endopeptidase (murein4px4p) (periplasm)
   H2O + Two disacharide linked murein units, tetrapeptide corsslinked tetrapeptide (A2pm->D-ala) (middle of chain) => Two linked disacharide tetrapeptide murein units (uncrosslinked, middle of chain)  (periplasm)

13. Murein lytic transglycosylase (murein4p4p) (periplasm)
   Two linked disacharide tetrapeptide murein units (uncrosslinked, middle of chain) => 2 N-Acetyl-D-glucosamine(anhydrous)N-Acetylmuramyl-tetrapeptide  (periplasm)
   Genes: WP_007635196.1 or WP_007639356.1 or WP_007643499.1 or WP_081589002.1

14. Murein L,D-endopeptidase (murein5px3p) (periplasm)
   H2O + Two disacharide linked murein units, pentapeptide corsslinked tripeptide (A2pm->A2pm) (middle of chain) => Two linked disacharide pentapeptide and tripeptide murein units (uncrosslinked, middle of chain)  (periplasm)
   Genes: WP_007637079.1 or WP_007637774.1 or WP_007639636.1 or WP_007640795.1 or WP_007642088.1 or WP_007643533.1

15. Murein lytic transglycosylase (murein4p3p) (periplasm)
   Two linked disacharide tetrapeptide and tripeptide murein units (uncrosslinked, middle of chain) => N-Acetyl-D-glucosamine(anhydrous)N-Acetylmuramyl-tripeptide + N-Acetyl-D-glucosamine(anhydrous)N-Acetylmuramyl-tetrapeptide  (periplasm)
   Genes: WP_007635196.1 or WP_007639356.1 or WP_007643499.1 or WP_081589002.1

16. N-Acetyl-D-glucosamine(anhydrous)N-Acetylmuramyl-tripeptide amidase (periplasm)
   N-Acetyl-D-glucosamine(anhydrous)N-Acetylmuramyl-tripeptide + H2O => L-alanine-D-glutamate-meso-2,6-diaminoheptanedioate + N-Acetyl-D-glucosamine(anhydrous)N-Acetylmuramic acid  (periplasm)
   Genes: WP_007643968.1

17. Tripeptide (LalaDgluMdap) transport via ABC system (periplasm)
   ATP [cytosol] + H2O [cytosol] + L-alanine-D-glutamate-meso-2,6-diaminoheptanedioate [periplasm] => L-alanine-D-glutamate-meso-2,6-diaminoheptanedioate [cytosol] + ADP [cytosol] + H+ [cytosol] + Phosphate [cytosol]

18. UDP-N-acetylmuramate:L-alanyl-gamma-D-glutamyl-meso-diaminopimelate ligase
   L-alanine-D-glutamate-meso-2,6-diaminoheptanedioate + ATP + UDP-N-acetylmuramate => ADP + H+ + Phosphate + UDP-N-acetylmuramoyl-L-alanyl-D-gamma-glutamyl-meso-2,6-diaminopimelate  (cytosol)
   Genes: WP_007635904.1

19. GlcNAc-anhMurNAc tripeptide transport in via proton symport (periplasm)
   N-Acetyl-D-glucosamine(anhydrous)N-Acetylmuramyl-tripeptide [periplasm] + H+ [periplasm] => N-Acetyl-D-glucosamine(anhydrous)N-Acetylmuramyl-tripeptide [cytosol] + H+ [cytosol]

20. N-Acetyl-D-glucosamine(anhydrous)N-Acetylmuramyl-tripeptide amidase
   N-Acetyl-D-glucosamine(anhydrous)N-Acetylmuramyl-tripeptide + H2O => L-alanine-D-glutamate-meso-2,6-diaminoheptanedioate + N-Acetyl-D-glucosamine(anhydrous)N-Acetylmuramic acid  (cytosol)
   Genes: WP_015430562.1

21. N-Acetyl-D-glucosamine(anhydrous)N-Acetylmuramyl-tripeptide beta -1,4-N-acetylglucosaminidase
   N-Acetyl-D-glucosamine(anhydrous)N-Acetylmuramyl-tripeptide + H2O => N-Acetyl-D-glucosamine + 1,6-anhydrous-N-Acetylmuramyl-tripeptide  (cytosol)
   Genes: WP_007638315.1 or WP_007641706.1

22. Anhydrous-N-Acetylmuramyl-tripeptide amidase
   1,6-anhydrous-N-Acetylmuramyl-tripeptide + H2O => L-alanine-D-glutamate-meso-2,6-diaminoheptanedioate + 1,6-anhydrous-N-Acetylmuramate  (cytosol)
   Genes: WP_015430562.1

23. Murein lytic transglycosylase (murein3p3p) (periplasm)
   Two linked disacharide tripeptide murein units (uncrosslinked, middle of chain) => 2 N-Acetyl-D-glucosamine(anhydrous)N-Acetylmuramyl-tripeptide  (periplasm)
   Genes: WP_007635196.1 or WP_007639356.1 or WP_007643499.1 or WP_081589002.1